Target: Mideas
Organism: Mus musculus (translated from human by orthology)
Identifier: A0A1Y7VP67

Regulation collected from pathway and interaction resources:
1. Esr1 (Estrogen receptor) regulates transcription of Mideas [ENCODE-proximal, HTRIdb, PAZAR, ReMap, DoRothEA confidence B; PMID 18414489]
2. Foxp3 (Forkhead box protein P3) regulates transcription of Mideas [HTRIdb; PMID 20554955]
3. Binding partners, no direction known: Mapk14 [HINT, IntAct, Lit-BM-17, SPIKE; PMID 33961781, 20936779, 26186194]